Butanoate metabolism in Desulfotomaculum arcticum DSM 17038
Subsystem of EMBL GEMs Desulfotomaculum arcticum DSM 17038, a genome-scale metabolic model of Desulfotomaculum arcticum DSM 17038. It holds 5 reactions and 4 genes.
The model file names no subsystems; reactions are grouped by the subsystem or pathway that their identifiers have in BiGG, VMH, KEGG or MetaCyc, so a group may be only a fragment of its pathway.

1. 4-hydroxybutanoyl-CoA dehydratase
   4-Hydroxybutanoyl-CoA → H2O + Vinylacetyl-CoA  (cytosol)
   Genes: WP_092469761.1

2. R R  butanediol dehydrogenase, EC 1.1.1.4
   NAD+ + R R 2 3 Butanediol ⇌ H+ + NADH + R Acetoin  (cytosol)
   Genes: WP_092471918.1

3. Acetoin dehydrogenase, EC 1.1.1.303
   NAD+ + R Acetoin → H+ + NADH + Diacetyl  (cytosol)
   Genes: WP_092471919.1

4. Acetoin dehydrogenase
   NADP+ + R Acetoin → H+ + NADPH + Diacetyl  (cytosol)
   Genes: WP_092471919.1

5. HCO3 equilibration reaction, EC 4.2.1.1
   CO2 + H2O ⇌ H+ + Bicarbonate  (cytosol)
   Genes: WP_092476020.1 (can also be spontaneous)